3',5'-cyclic AMP degradation in Dicentrarchus labrax

Class: Purine metabolism. Proteins placed by automatic annotation (unreviewed entries).

Sub-pathway: AMP from 3',5'-cyclic AMP
Step 1 of 1: 3',5'-cyclic-AMP phosphodiesterase (EC 3.1.4.53). Genes: pde4ca (A0A8C4DUZ4), LOC127368385 (A0A8C4GV43), LOC127349923 (A0A8C4HSS3), pde4a (A0A8C4HWT4), pde8b (A0A8C4I3G9), pde4d (A0A8C4I3U6), LOC127355553 (A0A8C4ICE3), pde4ba (A0A8C4IV71)
  3',5'-cyclic AMP + H2O = AMP + H(+) [RHEA:25277]

Not placed at a step:
Other members. Genes: pde8b (A0A8C4I8B1), pde8a (A0A8C4ICN0)
